Organism: Panicum hallii
Source: MapMan bin assignment (PLAZA 5.0)

Genes assigned to this bin (1):
- Pahal.9G581200

MapMan bin: External stimuli response > pathogen > defense mechanisms > systemic acquired resistance (SAR) > pipecolic acid metabolism > pipecolate N-hydroxylase (FMO1)
Identifier: 26.9.3.1.5.3
Parent bin: External stimuli response > pathogen > defense mechanisms > systemic acquired resistance (SAR) > pipecolic acid metabolism
